MapMan bin: Cell wall organisation > hemicellulose > xylan > modification and degradation
Species: Saccharum spontaneum
Database: MapMan bin assignment (PLAZA 5.0)
Identifier: 21.2.2.2
Parent bin: Cell wall organisation > hemicellulose > xylan
Child terms with annotated genes: Cell wall organisation > hemicellulose > xylan > modification and degradation > O-acetyltransferase (RWA) (9); Cell wall organisation > hemicellulose > xylan > modification and degradation > xylan O-acetyltransferase (XOAT) (38); Cell wall organisation > hemicellulose > xylan > modification and degradation > glucuronoxylan 4-O-methyltransferase (5); Cell wall organisation > hemicellulose > xylan > modification and degradation > endo-beta-1,4-xylanase (15)

Cell wall organisation > hemicellulose > xylan > modification and degradation > O-acetyltransferase (RWA) (9):
- Sspon.01G0058190-1P
- Sspon.05G0027760-2C
- Sspon.07G0001250-4D
- Sspon.07G0001250-3C
- Sspon.01G0058190-1D
- Sspon.07G0001250-1A
- Sspon.07G0001250-2B
- Sspon.07G0035150-1D
- Sspon.05G0027760-1B

Cell wall organisation > hemicellulose > xylan > modification and degradation > xylan O-acetyltransferase (XOAT) (38):
Sspon.01G0031150-1A, Sspon.01G0031150-2D, Sspon.01G0037830-1B, Sspon.01G0037850-1B, Sspon.01G0037850-1P, Sspon.01G0037850-2C, Sspon.01G0037850-3D, Sspon.01G0048250-1B, Sspon.01G0048250-2D, Sspon.01G0049790-1B, Sspon.01G0049790-2C, Sspon.01G0062280-1D, Sspon.02G0000330-1A, Sspon.02G0000330-1P, Sspon.02G0000330-2B, Sspon.02G0000330-4D, Sspon.02G0030330-1A, Sspon.02G0030330-2D, Sspon.03G0013950-1A, Sspon.03G0013950-2C, Sspon.03G0029780-1B, Sspon.03G0029780-1P, Sspon.03G0029780-2C, Sspon.03G0029780-3D, Sspon.05G0021550-1A,
Sspon.05G0021550-1P, Sspon.05G0021550-2C, Sspon.05G0021550-3D, Sspon.05G0030690-1B, Sspon.05G0030690-1P, Sspon.05G0030690-2C, Sspon.05G0030690-2P, Sspon.05G0030690-3D, Sspon.05G0030690-3P, Sspon.07G0024650-1B, Sspon.07G0024650-2C, Sspon.07G0028080-1B, Sspon.07G0028080-3D

Cell wall organisation > hemicellulose > xylan > modification and degradation > glucuronoxylan 4-O-methyltransferase (5):
Sspon.07G0020410-1A, Sspon.07G0020410-2D, Sspon.07G0034200-1C, Sspon.07G0034200-1T, Sspon.07G0034200-2D

Cell wall organisation > hemicellulose > xylan > modification and degradation > endo-beta-1,4-xylanase (15):
- Sspon.01G0025280-2B
- Sspon.01G0025200-2C
- Sspon.04G0011820-1A
- Sspon.02G0019240-1A
- Sspon.01G0025280-1T
- Sspon.03G0019740-1A
- Sspon.01G0025280-3D
- Sspon.03G0019710-2B
- Sspon.04G0011820-2C
- Sspon.02G0019240-2B
- Sspon.02G0019240-3D
- Sspon.03G0019710-1A
- Sspon.03G0019740-3C
- Sspon.04G0011820-3D
- Sspon.03G0019740-4D
